Glyoxylate Metabolism in Nocardia vinacea NBRC 16497
Subsystem of EMBL GEMs Nocardia vinacea NBRC 16497, a genome-scale metabolic model of Nocardia vinacea NBRC 16497. It holds 4 reactions and 5 genes.
The model file names no subsystems; reactions are grouped by the subsystem or pathway that their identifiers have in BiGG, VMH, KEGG or MetaCyc, so a group may be only a fragment of its pathway.

reaction | equation | compartment | EC | gene rule | PMID
Glyoxalate carboligase | 2 Glyoxylate + H+ => 2-Hydroxy-3-oxopropanoate + CO2 | cytosol | 4.1.1.47 | WP_040699297.1 | -
Glycerate kinase | ATP + (R)-Glycerate => 3-Phospho-D-glycerate + ADP + H+ | cytosol | 2.7.1.31 | WP_040697269.1 or WP_051183281.1 or WP_083898387.1 | -
Glycolate dehydrogenase (NAD) | Glyoxylate + H+ + NADH => Glycolate + NAD+ | cytosol | 1.1.1.79 | WP_040688100.1 | -
OXACOAL | ATP + CoA + Oxalate => AMP + Oxalyl-CoA + Diphosphate | cytosol | 6.2.1.8 | - | -

Genes: WP_040699297.1, WP_040697269.1, WP_051183281.1, WP_083898387.1, WP_040688100.1